Methylerythritol phosphate pathway

Organism: Aegilops umbellulata
Source: Plant Reactome R-AUM-1119464; GO: isopentenyl diphosphate biosynthetic process, methylerythritol phosphate pathway (GO:0019288)

Inferred computationally, by protein orthology, from the curated rice pathway; names of forms and residue numbers follow that pathway's proteins.

Part of: Cofactor biosyntheses

Steps, following the curated links (steps without a link are placed after those that make their inputs):

1. 1-deoxy-D-xylulose-5-phosphate synthase
Inputs: GA3P + PYR
Outputs: 1-deoxy-D-xylulose 5-phosphate + CO2
Compartment: plastid stroma
Enzyme or catalyst: 1-deoxy-D-xylulose-5-phosphate synthase, 1-deoxy-D-xylulose-5-phosphate synthase activity (EC 2.2.1.7)
Where:
  GA3P = D-glyceraldehyde 3-phosphate(2-)
  PYR = pyruvate
  1-deoxy-D-xylulose-5-phosphate synthase = any of AeUmb.TA1851.r1.1UG0024850, Homologues of transketolase (LOC_OS07G09190.1)
  Homologues of transketolase (LOC_OS07G09190.1) = any of AeUmb.TA1851.r1.6UG0041010, AeUmb.TA1851.r1.6UG0044900

2. 2-C-methyl-D-erythritol-4-phosphate+NADP+->1-deoxy-D-xylulose 5-phosphate+NADPH
Inputs: 1-deoxy-D-xylulose 5-phosphate + NADPH
Outputs: 2-C-methyl-D-erythritol-4-phosphate + NADP+
Compartment: plastid stroma
Enzyme or catalyst: Homologues of 1-deoxy-D-xylulose 5-phosphate reductoisomerase (LOC_OS01G01710.1), 1-deoxy-D-xylulose-5-phosphate reductoisomerase activity (EC 1.1.1.267)
Where:
  2-C-methyl-D-erythritol-4-phosphate = 2-C-methyl-D-erythritol 4-(dihydrogen phosphate)
  Homologues of 1-deoxy-D-xylulose 5-phosphate reductoisomerase (LOC_OS01G01710.1) = any of AeUmb.TA1851.r1.7UG0055830, AeUmb.TA1851.r1.7UG0041830
Follows, from another pathway: 1-deoxy-D-xylulose-5-phosphate synthase (in Pyridoxal 5'-phosphate biosynthesis)
Next: step 3

3. 2-C-methyl-D-erythritol 4-phosphate cytidylyltransferase
Inputs: 2-C-methyl-D-erythritol-4-phosphate + CTP
Outputs: 4-(cytidine 5'-diphospho)-2-C-methyl-D-erythritol + PPi
Compartment: plastid stroma
Enzyme or catalyst: AeUmb.TA1851.r1.3UG0029650, 2-C-methyl-D-erythritol 4-phosphate cytidylyltransferase activity (EC 2.7.7.60)
Where:
  4-(cytidine 5'-diphospho)-2-C-methyl-D-erythritol = 4-CDP-2-C-methyl-D-erythritol
Next: step 4

4. 4-(cytidine 5'-diphospho)-2-C-methyl-D-erythritol kinase
Inputs: 4-(cytidine 5'-diphospho)-2-C-methyl-D-erythritol + ATP
Outputs: 2-phospho-4-(cytidine 5'-diphospho)-2-C-methyl-D-erythritol + ADP
Compartment: plastid stroma
Enzyme or catalyst: AeUmb.TA1851.r1.3UG0022550, 4-(cytidine 5'-diphospho)-2-C-methyl-D-erythritol kinase activity (EC 2.7.1.148)
Where:
  2-phospho-4-(cytidine 5'-diphospho)-2-C-methyl-D-erythritol = 4-CDP-2-C-methyl-D-erythritol 2-phosphate
Next: step 5

5. 2-C-methyl-D-erythritol 2,4-cyclodiphosphate synthase
Inputs: 2-phospho-4-(cytidine 5'-diphospho)-2-C-methyl-D-erythritol
Outputs: 2-C-methyl-D-erythritol-2,4-cyclodiphosphate + cytidine 5'-monophosphate
Compartment: plastid stroma
Enzyme or catalyst: 2-C-methyl-D-erythritol 2,4-cyclodiphosphate synthase., 2-C-methyl-D-erythritol 2,4-cyclodiphosphate synthase activity (EC 4.6.1.12)
Where:
  2-C-methyl-D-erythritol-2,4-cyclodiphosphate = 2-C-methyl-D-erythritol 2,4-cyclic diphosphate
  2-C-methyl-D-erythritol 2,4-cyclodiphosphate synthase. = any of AeUmb.TA1851.r1.4UG0015860, AeUmb.TA1851.r1.2UG0005010
Next: step 6

6. 1-hydroxy-2-methyl-2-(E)-butenyl 4-diphosphate+H2O+a protein disulfide->2-C-methyl-D-erythritol-2,4-cyclodiphosphate+a protein dithiol
Inputs: 2-C-methyl-D-erythritol-2,4-cyclodiphosphate + a protein dithiol
Outputs: 1-hydroxy-2-methyl-2-(E)-butenyl 4-diphosphate + a protein disulfide + H2O
Compartment: plastid stroma
Enzyme or catalyst: Homologues of hydroxymethylbutenyl 4-diphosphate synthase (LOC_OS02G39160.1), oxidoreductase activity, acting on CH or CH2 groups, disulfide as acceptor (EC 1.17.4)
Where:
  a protein dithiol = protein dithiol
  1-hydroxy-2-methyl-2-(E)-butenyl 4-diphosphate = (2E)-4-hydroxy-3-methylbut-2-en-1-yl diphosphate
  a protein disulfide = protein disulfide
  Homologues of hydroxymethylbutenyl 4-diphosphate synthase (LOC_OS02G39160.1) = any of AeUmb.TA1851.r1.4UG0020550, AeUmb.TA1851.r1.4UG0020530, AeUmb.TA1851.r1.7UG0041840

7. 1-hydroxy-2-methyl-2-(E)-butenyl 4-diphosphate+NAD(P)H+H+->delta3-isopentenyl-PP+NAD(P)++H2O
Inputs: 1-hydroxy-2-methyl-2-(E)-butenyl 4-diphosphate + NAD(P)H + H+
Outputs: IPPP + H2O + NAD(P)+
Compartment: plastid stroma
Enzyme or catalyst: AeUmb.TA1851.r1.6UG0010700, 4-hydroxy-3-methylbut-2-enyl diphosphate reductase activity (EC 1.17.7.4)
Where:
  NAD(P)H = any of NADH, NADPH
  IPPP = isopentenyl diphosphate(3-)
  NAD(P)+ = any of NAD+, NADP+
Next: step 8
Leads on, in another pathway, to: isopentenyl-diphosphate delta-isomerase (in Mevalonate pathway)

8. Isopentenyl-diphosphate delta-isomerase
Inputs: IPPP
Outputs: DMAPP
Compartment: plastid stroma
Where:
  DMAPP = prenyl diphosphate
Follows, from another pathway: diphosphomevalonate decarboxylase (in Mevalonate pathway)

9. 1-hydroxy-2-methyl-2-(E)-butenyl 4-diphosphate+NAD(P)H+H+->dimethylallyl-PP+NAD(P)++H2O
Inputs: 1-hydroxy-2-methyl-2-(E)-butenyl 4-diphosphate + NAD(P)H + H+
Outputs: DMAPP + NAD(P)+ + H2O
Compartment: plastid stroma
Enzyme or catalyst: AeUmb.TA1851.r1.6UG0010700, 4-hydroxy-3-methylbut-2-enyl diphosphate reductase activity (EC 1.17.7.4)

Members (13): AeUmb.TA1851.r1.1UG0024850, AeUmb.TA1851.r1.2UG0005010, AeUmb.TA1851.r1.3UG0022550, AeUmb.TA1851.r1.3UG0029650, AeUmb.TA1851.r1.4UG0015860, AeUmb.TA1851.r1.4UG0020530, AeUmb.TA1851.r1.4UG0020550, AeUmb.TA1851.r1.6UG0010700, AeUmb.TA1851.r1.6UG0041010, AeUmb.TA1851.r1.6UG0044900, AeUmb.TA1851.r1.7UG0041830, AeUmb.TA1851.r1.7UG0041840, AeUmb.TA1851.r1.7UG0055830